MapMan bin: Phytohormone action > signalling peptides > CRP (cysteine-rich-peptide) category > EPF/EPFL-peptide activity > EPF-peptide co-receptor (TMM)
Species: Beta vulgaris subsp. vulgaris
Database: MapMan bin assignment (MapMan store resource 534)
Identifier: 11.10.2.3.3
Parent bin: Phytohormone action > signalling peptides > CRP (cysteine-rich-peptide) category > EPF/EPFL-peptide activity

Genes assigned to this bin (1):
- bv9_219220_fqos
